MapMan bin: RNA processing > organelle machinery > pre-mRNA splicing > mitochondrial RNA splicing > group-II intron splicing > splicing factor (mPTH)
Species: Secale cereale
Database: MapMan bin assignment (PLAZA 5.0)
Identifier: 16.11.4.2.1.9
Parent bin: RNA processing > organelle machinery > pre-mRNA splicing > mitochondrial RNA splicing > group-II intron splicing

Genes assigned to this bin (4):
GWHGASIY008170 GWHGASIY008996 GWHGASIY011756 GWHGASIY011834
